Entner-Doudoroff pathway in Litorilituus sediminis

Class: Carbohydrate metabolism. Proteins placed by automatic annotation (unreviewed entries).

Member: phosphogluconate dehydratase (EC 4.2.1.12). Genes: edd (EMK97_01595, A0A4P6P0R9)
  6-phospho-D-gluconate = 2-dehydro-3-deoxy-6-phospho-D-gluconate + H2O [RHEA:17277]
